Pathway: Cysteine and methionine metabolism - Clavibacter capsici
KEGG pathway ccap00270
Organism: Clavibacter capsici (Prokaryotes > Bacteria > Actinomycetota > Clavibacter)
Derived from the reference map by orthology, which does not show that the pathway is active here.
Class: Metabolism > Amino acid metabolism

Methionine biosynthesis, aspartate => homoserine => methionine (module M00017, complete in this genome)
1. L-Aspartate => 4-Phospho-L-aspartate. ATP + L-Aspartate <=> ADP + 4-Phospho-L-aspartate (R00480, EC 2.7.2.4). Catalysed by aspartate kinase: AES38_04060.
2. 4-Phospho-L-aspartate => L-Aspartate 4-semialdehyde. L-Aspartate 4-semialdehyde + Orthophosphate + NADP+ <=> 4-Phospho-L-aspartate + NADPH + H+ (R02291, EC 1.2.1.11). Catalysed by aspartate-semialdehyde dehydrogenase: AES38_04065.
3. L-Aspartate 4-semialdehyde <=> L-Homoserine. L-Homoserine + NAD+ <=> L-Aspartate 4-semialdehyde + NADH + H+ (R01773, EC 1.1.1.3). Catalysed by homoserine dehydrogenase: AES38_05355. Alternatively: L-Homoserine + NADP+ <=> L-Aspartate 4-semialdehyde + NADPH + H+ (R01775, EC 1.1.1.3). Catalysed by homoserine dehydrogenase: AES38_05355.
4. L-Homoserine <=> O-Succinyl-L-homoserine. Succinyl-CoA + L-Homoserine <=> CoA + O-Succinyl-L-homoserine (R01777, EC 2.3.1.46). Catalysed by homoserine O-acetyltransferase/O-succinyltransferase: AES38_06295.
5. O-Succinyl-L-homoserine => L-Cystathionine. O-Succinyl-L-homoserine + L-Cysteine <=> L-Cystathionine + Succinate (R03260, EC 2.5.1.48). Catalysed by cystathionine gamma-synthase: AES38_03915.
6. From the product of step 3: L-Homoserine => O-Phospho-L-homoserine. ATP + L-Homoserine <=> ADP + O-Phospho-L-homoserine (R01771, EC 2.7.1.39). Catalysed by homoserine kinase: AES38_05365.
7. O-Phospho-L-homoserine => L-Cystathionine. Reaction R13363. No gene is listed for this step.
8. L-Cystathionine => L-Homocysteine. L-Cystathionine + H2O <=> L-Homocysteine + Ammonia + Pyruvate (R01286, EC 4.4.1.13). Catalysed by cysteine-S-conjugate beta-lyase: AES38_03305.
9. L-Homocysteine => L-Methionine. 5-Methyltetrahydropteroyltri-L-glutamate + L-Homocysteine <=> Tetrahydropteroyltri-L-glutamate + L-Methionine (R04405, EC 2.1.1.14). Catalysed by 5-methyltetrahydropteroyltriglutamate--homocysteine methyltransferase: AES38_10005.

Cysteine biosynthesis, serine => cysteine (module M00021, complete in this genome)
1. L-Serine <=> O-Acetyl-L-serine. L-Serine + Acetyl-CoA <=> O-Acetyl-L-serine + CoA (R00586, EC 2.3.1.30). Catalysed by serine O-acetyltransferase: AES38_02775.
2. O-Acetyl-L-serine + Hydrogen sulfide => L-Cysteine. O-Acetyl-L-serine + Hydrogen sulfide <=> L-Cysteine + Acetate (R00897, EC 2.5.1.47). Catalysed by cysteine synthase: AES38_02770.

Methionine degradation (module M00035, partly present)
1. L-Methionine => S-Adenosyl-L-methionine. Orthophosphate + Diphosphate + S-Adenosyl-L-methionine <=> ATP + L-Methionine + H2O (R00177, EC 2.5.1.6). Catalysed by S-adenosylmethionine synthetase: AES38_08610.
2. S-Adenosyl-L-methionine => S-Adenosyl-L-homocysteine. Reaction R04858. No gene is listed for this step.
3. S-Adenosyl-L-homocysteine => L-Homocysteine. S-Adenosyl-L-homocysteine + H2O <=> Adenosine + L-Homocysteine (R00192, EC 3.13.2.1). Catalysed by adenosylhomocysteinase: AES38_04745.
4. L-Serine + L-Homocysteine => L-Cystathionine. L-Serine + L-Homocysteine <=> L-Cystathionine + H2O (R01290, EC 4.2.1.22). Catalysed by cystathionine beta-synthase: AES38_03910.

Further reactions
  5'-Methylthioadenosine => S-Methyl-5-thio-D-ribose 1-phosphate. 5'-Methylthioadenosine + Orthophosphate <=> Adenine + S-Methyl-5-thio-D-ribose 1-phosphate (R01402, EC 2.4.2.28). Catalysed by 5'-methylthioadenosine phosphorylase: AES38_11200.
  Methanethiol => L-Methionine. O-Acetyl-L-homoserine + Methanethiol <=> L-Methionine + Acetate (R00651, EC 2.5.1.49). Catalysed by O-acetylhomoserine (thiol)-lyase: AES38_06300, AES38_11625.
  L-Homocysteine => L-Methionine. S-Methyl-L-methionine + L-Homocysteine <=> 2 L-Methionine (R11063, EC 2.1.1.10). Catalysed by homocysteine S-methyltransferase: AES38_13735.
  L-Homoserine => O-Acetyl-L-homoserine. Acetyl-CoA + L-Homoserine <=> CoA + O-Acetyl-L-homoserine (R01776, EC 2.3.1.31). Catalysed by homoserine O-acetyltransferase/O-succinyltransferase: AES38_06295.
  O-Acetyl-L-homoserine => L-Homocysteine. O-Acetyl-L-homoserine + Hydrogen sulfide <=> L-Homocysteine + Acetate (R01287, EC 2.5.1.49). Catalysed by O-acetylhomoserine (thiol)-lyase: AES38_06300, AES38_11625.
  O-Acetyl-L-homoserine => L-Homocysteine. O-Acetyl-L-homoserine + Thiosulfate + Thioredoxin + H+ <=> L-Homocysteine + Sulfite + Thioredoxin disulfide + Acetate (R02026). Catalysed by cystathionine gamma-synthase: AES38_03915; O-acetylhomoserine (thiol)-lyase: AES38_06300, AES38_11625.
  O-Acetyl-L-homoserine => L-Cystathionine. O-Acetyl-L-homoserine + L-Cysteine <=> L-Cystathionine + Acetate (R03217, EC 2.5.1.48). Catalysed by cystathionine gamma-synthase: AES38_03915.
  O-Succinyl-L-homoserine => 2-Oxobutanoate. O-Succinyl-L-homoserine + H2O <=> 2-Oxobutanoate + Succinate + Ammonia (R00999, EC 2.5.1.48). Catalysed by cystathionine gamma-synthase: AES38_03915.
  2-Oxobutanoate <=> (S)-2-Aminobutanoate. (S)-2-Aminobutanoate + 2-Oxoglutarate <=> 2-Oxobutanoate + L-Glutamate (R10991, EC 2.6.1.42). Catalysed by branched-chain amino acid aminotransferase: AES38_05095.
  O-Succinyl-L-homoserine => L-Homocysteine. O-Succinyl-L-homoserine + Hydrogen sulfide <=> L-Homocysteine + Succinate (R01288, EC 2.5.1.48). Catalysed by cystathionine gamma-synthase: AES38_03915.
  L-Cysteine <=> Pyruvate. L-Cysteine + H2O <=> Hydrogen sulfide + Pyruvate + Ammonia (R00782, EC 4.4.1.13). Catalysed by cysteine-S-conjugate beta-lyase: AES38_03305.
  3-Sulfino-L-alanine => 3-Sulfinylpyruvate. 3-Sulfino-L-alanine + 2-Oxoglutarate <=> 3-Sulfinylpyruvate + L-Glutamate (R02619, EC 2.6.1.1). Catalysed by aspartate aminotransferase: AES38_13530.
  Mercaptopyruvate => Pyruvate. Mercaptopyruvate + Thioredoxin <=> Hydrogen sulfide + Pyruvate + Thioredoxin disulfide (R03105, EC 2.8.1.2). Catalysed by thiosulfate/3-mercaptopyruvate sulfurtransferase: AES38_08035, AES38_11695.
  L-Cysteine <=> Mercaptopyruvate. L-Cysteine + 2-Oxoglutarate <=> Mercaptopyruvate + Glutamate (R00896, EC 2.6.1.1). Catalysed by aspartate aminotransferase: AES38_13530.
  L-Cysteate <=> 3-Sulfopyruvate. L-Cysteate + 2-Oxoglutarate <=> 3-Sulfopyruvate + L-Glutamate (R02433, EC 2.6.1.1). Catalysed by aspartate aminotransferase: AES38_13530.
  D-Cysteine => Pyruvate. D-Cysteine + H2O <=> Hydrogen sulfide + Ammonia + Pyruvate (R01874, EC 4.4.1.15). Catalysed by D-cysteine desulfhydrase: AES38_06105.
  L-Cystine => Thiocysteine. L-Cystine + H2O <=> Pyruvate + Ammonia + Thiocysteine (R02408, EC 4.4.1.13). Catalysed by cysteine-S-conjugate beta-lyase: AES38_03305.
  L-Serine => Dehydroalanine. L-Serine <=> Dehydroalanine + H2O (R00590, EC 4.3.1.17). Catalysed by L-serine dehydratase: AES38_11650.
  O-Phospho-L-serine <=> 3-Phosphonooxypyruvate. O-Phospho-L-serine + 2-Oxoglutarate <=> 3-Phosphonooxypyruvate + L-Glutamate (R04173, EC 2.6.1.52). Catalysed by phosphoserine aminotransferase: AES38_11895.
  3-Phosphonooxypyruvate <=> 3-Phospho-D-glycerate. 3-Phospho-D-glycerate + NAD+ <=> 3-Phosphonooxypyruvate + NADH + H+ (R01513, EC 1.1.1.95). Catalysed by D-3-phosphoglycerate dehydrogenase / 2-oxoglutarate reductase: AES38_05070.
  O-Phospho-L-serine => L-Cysteine. O-Phospho-L-serine + Hydrogen sulfide <=> L-Cysteine + Orthophosphate (R07274, EC 2.5.1.47). Catalysed by cysteine synthase: AES38_02770.

Modules complete in this genome
  Cysteine biosynthesis, serine => cysteine (M00021)
  Methionine biosynthesis, aspartate => homoserine => methionine (M00017)
